Clusters of the STRING functional association network
Organism: Malus domestica
Each line gives the genes, then the name.

DVH24_030806, DVH24_029194, DVH24_032526, DVH24_035426, DVH24_009142 -> Lipase 3 N-terminal region, and 25S rRNA (uridine-N(3))-methyltransferase BMT5-like
DVH24_039351, DVH24_003227, DVH24_041858, DVH24_004031, DVH24_038251 -> Heavy metal-associated isoprenylated plant protein 16/46, and Heavy metal-associated isoprenylated plant protein 47
DVH24_037199, DVH24_041233, DVH24_003237, DVH24_005877, DVH24_037558, DVH24_031802, DVH24_004039, DVH24_038890 -> Mixed, incl. Carbonate dehydratase activity, and 25S rRNA (uridine-N(3))-methyltransferase BMT5-like
DVH24_016286, DVH24_019264, DVH24_029726, DVH24_023701, DVH24_009309, DVH24_027026, DVH24_000321, DVH24_021063, DVH24_020630, DVH24_020487, DVH24_020486, DVH24_014276, DVH24_037748, DVH24_002907, DVH24_002663, DVH24_014604, DVH24_018487, DVH24_018975 -> Mixed, incl. Protein LONGIFOLIA 1/2, and Thg1 C-terminal domain
DVH24_016286, DVH24_019264, DVH24_029726, DVH24_023701, DVH24_027026, DVH24_021063, DVH24_020630, DVH24_020487, DVH24_020486, DVH24_014276, DVH24_002907, DVH24_014604, DVH24_018487 -> Mixed, incl. Protein LONGIFOLIA 1/2, and Adenosine deaminase/editase
DVH24_016286, DVH24_021063, DVH24_020487, DVH24_020486, DVH24_014604 -> tRNA C5-cytosine methylation, and Adenosine deaminase/editase
DVH24_031241, DVH24_027422, DVH24_030832, DVH24_037372, DVH24_037003, DVH24_013444, DVH24_007665, DVH24_018691, DVH24_037479, DVH24_025110, DVH24_033804, DVH24_033808, DVH24_012154, Nad3, DVH24_025152, DVH24_012146, DVH24_016461, DVH24_012566, DVH24_025574, DVH24_033811, DVH24_016786, DVH24_030177, DVH24_030227, DVH24_001778, DVH24_023581, DVH24_040253, DVH24_041025, DVH24_001985, DVH24_036157, DVH24_041450, DVH24_003287, DVH24_002556, DVH24_009375, DVH24_034326, DVH24_037575, DVH24_042166, DVH24_031545, DVH24_031644, DVH24_035379, DVH24_011891, DVH24_013838, DVH24_014199, DVH24_024821, DVH24_009055, DVH24_007877, DVH24_030627, DVH24_021474, DVH24_004070, DVH24_038252, DVH24_004006, DVH24_006453, DVH24_026182, DVH24_022490, DVH24_025831, DVH24_034246, DVH24_037507, DVH24_034079, DVH24_002379, DVH24_034221 -> Complex I biogenesis, and Respiratory chain complex III
DVH24_031241, DVH24_030832, DVH24_013444, DVH24_007665, DVH24_018691, DVH24_025110, DVH24_033804, DVH24_033808, Nad3, DVH24_012566, DVH24_025574, DVH24_033811, DVH24_030177, DVH24_001778, DVH24_023581, DVH24_040253, DVH24_041025, DVH24_001985, DVH24_036157, DVH24_041450, DVH24_003287, DVH24_002556, DVH24_034326, DVH24_037575, DVH24_042166, DVH24_035379, DVH24_013838, DVH24_014199, DVH24_024821, DVH24_009055, DVH24_007877, DVH24_021474, DVH24_004070, DVH24_038252, DVH24_004006, DVH24_006453, DVH24_026182, DVH24_022490, DVH24_025831, DVH24_034246, DVH24_037507, DVH24_034079, DVH24_002379, DVH24_034221 -> NADH dehydrogenase (ubiquinone) activity, and NADH dehydrogenase [ubiquinone] (complex I), alpha subcomplex, subunit 8
DVH24_031241, DVH24_030832, DVH24_013444, DVH24_007665, DVH24_018691, DVH24_033804, Nad3, DVH24_012566, DVH24_033811, DVH24_030177, DVH24_001778, DVH24_023581, DVH24_040253, DVH24_041025, DVH24_001985, DVH24_036157, DVH24_041450, DVH24_003287, DVH24_002556, DVH24_034326, DVH24_037575, DVH24_035379, DVH24_013838, DVH24_024821, DVH24_009055, DVH24_007877, DVH24_021474, DVH24_004070, DVH24_004006, DVH24_006453, DVH24_022490, DVH24_025831, DVH24_034246, DVH24_037507, DVH24_034079, DVH24_002379, DVH24_034221 -> NADH dehydrogenase (ubiquinone) activity, and GRIM-19 protein
DVH24_030832, DVH24_013444, DVH24_007665, Nad3, DVH24_012566, DVH24_033811, DVH24_001778, DVH24_041025, DVH24_001985, DVH24_036157, DVH24_002556, DVH24_037575, DVH24_024821, DVH24_009055, DVH24_007877, DVH24_004070, DVH24_004006, DVH24_034246, DVH24_037507, DVH24_034079, DVH24_034221 -> NADH dehydrogenase (ubiquinone) activity, and GRIM-19 protein
DVH24_013444, DVH24_007665, DVH24_012566, DVH24_033811, DVH24_001985, DVH24_002556, DVH24_037575, DVH24_009055, DVH24_004070, DVH24_004006 -> NADH dehydrogenase (ubiquinone) activity, and GRIM-19 protein
DVH24_007665, DVH24_001985, DVH24_002556, DVH24_009055, DVH24_004006 -> Mixed, incl. GRIM-19 protein, and NADH-ubiquinone oxidoreductase B18 subunit (NDUFB7)
DVH24_030832, Nad3, DVH24_001778, DVH24_041025, DVH24_036157, DVH24_007877, DVH24_034246, DVH24_037507, DVH24_034079, DVH24_034221 -> Electron transport coupled proton transport, and NADH dehydrogenase (ubiquinone) activity
DVH24_030832, Nad3, DVH24_034246, DVH24_037507, DVH24_034079 -> Electron transport coupled proton transport, and Molybdopterin oxidoreductase
DVH24_031241, DVH24_018691, DVH24_033804, DVH24_030177, DVH24_023581, DVH24_040253, DVH24_041450, DVH24_003287, DVH24_034326, DVH24_035379, DVH24_013838, DVH24_021474, DVH24_006453, DVH24_022490, DVH24_025831, DVH24_002379 -> NADH dehydrogenase (ubiquinone) activity, and Acyl binding
DVH24_031241, DVH24_018691, DVH24_033804, DVH24_023581, DVH24_040253, DVH24_041450, DVH24_003287, DVH24_035379, DVH24_021474, DVH24_006453, DVH24_002379 -> NADH dehydrogenase (ubiquinone) activity
DVH24_018691, DVH24_040253, DVH24_021474, DVH24_006453, DVH24_002379 -> Mixed, incl. GRIM-19 protein, and NDUFA6, LYR domain
DVH24_025110, DVH24_033808, DVH24_025574, DVH24_042166, DVH24_014199, DVH24_038252, DVH24_026182 -> Mixed, incl. Mitochondrial electron transport, NADH to ubiquinone, and NADH:ubiquinone oxidoreductase
DVH24_037372, DVH24_037003, DVH24_037479, DVH24_012154, DVH24_025152, DVH24_012146, DVH24_016461, DVH24_016786, DVH24_030227, DVH24_009375, DVH24_031545, DVH24_031644, DVH24_011891, DVH24_030627 -> Respiratory chain complex III, and Cytochrome c oxidase, subunit VIa
DVH24_037372, DVH24_037003, DVH24_012154, DVH24_025152, DVH24_016461 -> Respiratory chain complex III
DVH24_037479, DVH24_009375, DVH24_031545, DVH24_031644, DVH24_011891, DVH24_030627 -> Mitochondrial electron transport, ubiquinol to cytochrome c
DVH24_019963, DVH24_020589, DVH24_014171, DVH24_008125, DVH24_037861 -> Mixed, incl. NADH dehydrogenase ubiquinone Fe-S protein 4-like superfamily, and NADH dehydrogenase [ubiquinone] (complex I), alpha subcomplex, subunit 8
DVH24_031350, DVH24_015459, DVH24_002288, DVH24_006937, DVH24_000078, DVH24_021069, DVH24_042573, DVH24_033393, DVH24_033298, DVH24_026123 -> Respiratory chain complex IV, and Cytochrome c
DVH24_031350, DVH24_006937, DVH24_021069, DVH24_042573, DVH24_026123 -> Respiratory chain complex IV
DVH24_030867, DVH24_018675, DVH24_033837, DVH24_012913, DVH24_016247, DVH24_029836, DVH24_023704, DVH24_039721, DVH24_039402, DVH24_019629, DVH24_039812, DVH24_002045, DVH24_040864, DVH24_036380, DVH24_005657, DVH24_014376, DVH24_022020, DVH24_006088, DVH24_020211, DVH24_010264, DVH24_008504, DVH24_008644, DVH24_011803, DVH24_010987, DVH24_014952, DVH24_039100, DVH24_026505, DVH24_014586, DVH24_014585, DVH24_014548, DVH24_018970 -> NADH dehydrogenase complex
DVH24_030867, DVH24_018675, DVH24_033837, DVH24_016247, DVH24_029836, DVH24_023704, DVH24_039721, DVH24_039402, DVH24_019629, DVH24_039812, DVH24_002045, DVH24_036380, DVH24_005657, DVH24_014376, DVH24_022020, DVH24_006088, DVH24_010264, DVH24_008504, DVH24_008644, DVH24_011803, DVH24_010987, DVH24_014952, DVH24_039100, DVH24_026505, DVH24_014586, DVH24_018970 -> NADH dehydrogenase complex
DVH24_030867, DVH24_018675, DVH24_033837, DVH24_016247, DVH24_029836, DVH24_023704, DVH24_039721, DVH24_039812, DVH24_002045, DVH24_036380, DVH24_005657, DVH24_014376, DVH24_022020, DVH24_006088, DVH24_010264, DVH24_008504, DVH24_011803, DVH24_010987, DVH24_014952, DVH24_014586, DVH24_018970 -> NADH dehydrogenase complex
DVH24_030867, DVH24_033837, DVH24_016247, DVH24_023704, DVH24_039812, DVH24_002045, DVH24_036380, DVH24_014376, DVH24_022020, DVH24_006088, DVH24_010264, DVH24_008504, DVH24_011803, DVH24_010987, DVH24_014952, DVH24_014586 -> NADH dehydrogenase complex
DVH24_033837, DVH24_016247, DVH24_023704, DVH24_002045, DVH24_036380, DVH24_006088, DVH24_010264, DVH24_011803, DVH24_010987, DVH24_014586 -> NADH dehydrogenase complex
DVH24_033837, DVH24_016247, DVH24_023704, DVH24_002045, DVH24_010264 -> Electron transport from NADPH to Ferredoxin, and NADH dehydrogenase complex
DVH24_030867, DVH24_039812, DVH24_014376, DVH24_022020, DVH24_014952 -> Mixed, incl. NADH-ubiquinone oxidoreductase MWFE subunit, and NADH-ubiquinone oxidoreductase complex I, 21 kDa subunit
DVH24_037152, DVH24_027754, DVH24_016589, DVH24_029303, DVH24_039624, DVH24_000498, DVH24_031864, DVH24_031859, DVH24_035499, DVH24_013794, DVH24_033371, DVH24_024805, DVH24_026676, DVH24_001378, DVH24_022364, DVH24_021218 -> Mitochondrial respiratory chain complex I assembly
DVH24_027754, DVH24_016589, DVH24_039624, DVH24_000498, DVH24_035499, DVH24_013794, DVH24_033371, DVH24_026676, DVH24_001378, DVH24_022364, DVH24_021218 -> Mixed, incl. MTH938-like superfamily, and Complex I intermediate-associated protein 30 (CIA30)
DVH24_016589, DVH24_039624, DVH24_000498, DVH24_035499, DVH24_026676, DVH24_001378 -> Mixed, incl. MTH938-like superfamily, and Complex I intermediate-associated protein 30 (CIA30)
DVH24_013274, DVH24_040979, DVH24_041532, DVH24_005542, DVH24_042177, DVH24_033264, DVH24_021408, DVH24_006424, DVH24_018260, DVH24_026076, DVH24_006430, DVH24_023312 -> Alpha/beta hydrolase fold-3
DVH24_013274, DVH24_040979, DVH24_041532, DVH24_006424, DVH24_026076 -> Lipase, GDXG, putative histidine active site, and Alpha/beta hydrolase fold
DVH24_027807, DVH24_031052, DVH24_015480, DVH24_013496, DVH24_007491, DVH24_015569, DVH24_016370, DVH24_033683, DVH24_016544, DVH24_019374, DVH24_019756, DVH24_042624, DVH24_039770, DVH24_019389, DVH24_023715, DVH24_040386, DVH24_002212, HIPM, DVH24_003360, DVH24_003613, DVH24_036824, DVH24_003449, DVH24_027173, DVH24_017171, DVH24_027062, DVH24_016977, DVH24_028686, DVH24_017435, DVH24_037632, DVH24_000660, DVH24_020147, DVH24_013865, DVH24_013870, DVH24_008039, DVH24_008943, DVH24_009110, DVH24_035783, DVH24_037824, DVH24_011337, DVH24_011156, DVH24_003088, DVH24_003166, DVH24_004133, DVH24_015401, DVH24_026783, DVH24_025846, DVH24_038917, DVH24_006680, DVH24_023241, DVH24_034789, DVH24_037520, DVH24_034788, DVH24_034787, DVH24_037519, DVH24_009866, DVH24_026585, DVH24_034245, DVH24_001612, DVH24_034244 -> Proton-transporting ATP synthase activity, rotational mechanism, and C5HC2 zinc finger
DVH24_027807, DVH24_015480, DVH24_013496, DVH24_007491, DVH24_015569, DVH24_016370, DVH24_033683, DVH24_016544, DVH24_019374, DVH24_019756, DVH24_042624, DVH24_039770, DVH24_023715, DVH24_040386, DVH24_002212, DVH24_003360, DVH24_036824, DVH24_003449, DVH24_027173, DVH24_017171, DVH24_027062, DVH24_016977, DVH24_028686, DVH24_017435, DVH24_037632, DVH24_000660, DVH24_020147, DVH24_013865, DVH24_013870, DVH24_008039, DVH24_008943, DVH24_009110, DVH24_035783, DVH24_037824, DVH24_011337, DVH24_011156, DVH24_003088, DVH24_004133, DVH24_015401, DVH24_026783, DVH24_025846, DVH24_038917, DVH24_006680, DVH24_023241, DVH24_034789, DVH24_037520, DVH24_034788, DVH24_034787, DVH24_037519, DVH24_009866, DVH24_026585, DVH24_034245, DVH24_001612, DVH24_034244 -> Proton-transporting ATP synthase activity, rotational mechanism, and C5HC2 zinc finger
DVH24_027807, DVH24_015480, DVH24_013496, DVH24_007491, DVH24_015569, DVH24_016370, DVH24_033683, DVH24_019374, DVH24_019756, DVH24_042624, DVH24_023715, DVH24_040386, DVH24_002212, DVH24_003360, DVH24_003449, DVH24_027173, DVH24_017171, DVH24_027062, DVH24_016977, DVH24_028686, DVH24_017435, DVH24_037632, DVH24_000660, DVH24_020147, DVH24_013865, DVH24_013870, DVH24_008039, DVH24_008943, DVH24_009110, DVH24_035783, DVH24_037824, DVH24_011337, DVH24_003088, DVH24_004133, DVH24_026783, DVH24_025846, DVH24_038917, DVH24_006680, DVH24_023241, DVH24_034789, DVH24_037520, DVH24_034788, DVH24_034787, DVH24_037519, DVH24_009866, DVH24_026585, DVH24_034245, DVH24_001612, DVH24_034244 -> Proton-transporting ATP synthase activity, rotational mechanism
DVH24_027807, DVH24_015480, DVH24_007491, DVH24_015569, DVH24_016370, DVH24_033683, DVH24_019756, DVH24_042624, DVH24_023715, DVH24_040386, DVH24_002212, DVH24_003360, DVH24_003449, DVH24_027173, DVH24_017171, DVH24_016977, DVH24_028686, DVH24_017435, DVH24_037632, DVH24_000660, DVH24_020147, DVH24_013865, DVH24_013870, DVH24_008943, DVH24_009110, DVH24_035783, DVH24_037824, DVH24_011337, DVH24_003088, DVH24_004133, DVH24_026783, DVH24_025846, DVH24_038917, DVH24_006680, DVH24_023241, DVH24_037520, DVH24_034788, DVH24_034787, DVH24_009866, DVH24_026585, DVH24_034245, DVH24_001612, DVH24_034244 -> Proton-transporting ATP synthase complex
